RNA processing > RNA surveillance > exosome complex > associated co-factor activities > poly(A) RNA polymerase (TRF4)
Setaria italica, MapMan bin assignment (PLAZA 5.0)

Identifier: 16.4.1.2.5
Parent bin: RNA processing > RNA surveillance > exosome complex > associated co-factor activities

Genes assigned to this bin (1):
- Seita.5G266200
